# Carbohydrate metabolism > oxidative pentose phosphate pathway > non-oxidative phase

Organism: Amborella trichopoda
Source: MapMan bin assignment (PLAZA 5.0)

Carbohydrate metabolism > oxidative pentose phosphate pathway > non-oxidative phase > ribose 5-phosphate isomerase (3):
- ATR0326G046
- ATR0763G220
- ATR0665G255

Carbohydrate metabolism > oxidative pentose phosphate pathway > non-oxidative phase > ribulose-phosphate 3-epimerase (1):
- ATR0561G092

Carbohydrate metabolism > oxidative pentose phosphate pathway > non-oxidative phase > transketolase (3):
ATR0680G141, ATR0680G392, ATR0730G032

Carbohydrate metabolism > oxidative pentose phosphate pathway > non-oxidative phase > transaldolase (1):
ATR0582G307

Identifier: 3.9.2
Parent bin: Carbohydrate metabolism > oxidative pentose phosphate pathway
Child terms with annotated genes: Carbohydrate metabolism > oxidative pentose phosphate pathway > non-oxidative phase > ribose 5-phosphate isomerase (3); Carbohydrate metabolism > oxidative pentose phosphate pathway > non-oxidative phase > ribulose-phosphate 3-epimerase (1); Carbohydrate metabolism > oxidative pentose phosphate pathway > non-oxidative phase > transketolase (3); Carbohydrate metabolism > oxidative pentose phosphate pathway > non-oxidative phase > transaldolase (1)
